One subsystem of EMBL GEMs Marinospirillum insulare DSM 21763, a genome-scale metabolic model of Marinospirillum insulare DSM 21763: 82 reactions and 49 genes.
The model file names no subsystems; reactions are grouped by the subsystem or pathway that their identifiers have in BiGG, VMH, KEGG or MetaCyc, so a group may be only a fragment of its pathway.

- AMP + ATP <-> 2 ADP in the cytosol. Adenylate kinase (EC 2.7.4.3), encoded by WP_027852007.1.
- AMP + GTP <-> ADP + GDP in the cytosol. Adentylate kinase (GTP) (EC 2.7.4.4), encoded by WP_027852007.1.
- ATP -> CAMP + Diphosphate in the cytosol. Adenylate cyclase (EC 4.6.1.1), encoded by WP_027851273.1 or (WP_027850208.1 and WP_027851273.1).
- CAMP + H2O -> AMP + H+ in the cytosol. 3',5'-cyclic-nucleotide phosphodiesterase (EC 3.1.4.53), encoded by WP_051610238.1 or WP_051610451.1.
- 2 ATP + H+ -> P1,P4-Bis(5'-adenosyl) tetraphosphate + Diphosphate in the cytosol. Ap4A synthetase (EC 2.7.7), encoded by WP_036240524.1.
- P1,P4-Bis(5'-adenosyl) tetraphosphate + H2O -> 2 ADP + 2 H+ in the cytosol. Ap4A hydrolase (EC 3.6.1.41), encoded by WP_027850622.1.
- ATP + H+ + H2O -> ITP + Ammonium in the cytosol. ATP amine hydrolysis (spontaneous) (EC 3.5.4.18), spontaneous (no gene).
- AMP + ITP <-> ADP + IDP in the cytosol. Adentylate kinase (ITP), encoded by WP_027852007.1.
- H2O + ITP -> H+ + IDP + Phosphate in the cytosol. Nucleoside-triphosphatase (ITP) (EC 3.6.1.5), encoded by WP_027851083.1.
- H2O + ITP -> H+ + IMP + Diphosphate in the cytosol. Nucleoside triphosphate pyrophosphorylase (itp) (EC 3.6.1.8), encoded by WP_036238926.1.
- H2O + IMP -> Inosine + Phosphate in the cytosol. 5'-nucleotidase (IMP) (EC 3.1.3.5), encoded by WP_027850024.1.
- ATP + Inosine -> ADP + H+ + IMP in the cytosol. Insosine kinase (EC 2.7.1.73), no gene assigned.
- Cytosine + H+ + H2O -> Ammonium + Uracil in the cytosol. Cytosine deaminase (EC 3.5.4.1), encoded by WP_027849863.1.
- 5-Phospho-alpha-D-ribose 1-diphosphate + Uracil -> Diphosphate + UMP in the cytosol. Uracil phosphoribosyltransferase (EC 2.4.2.9), encoded by WP_036239373.1.
- H2O + UMP -> Phosphate + Uridine in the cytosol. 5'-nucleotidase (UMP) (EC 3.1.3.5), encoded by WP_027850024.1 or WP_051610570.1.
- ATP + UMP <-> ADP + UDP in the cytosol. UMP kinase (EC 2.7.4.4), encoded by WP_027850000.1 or WP_027850401.1.
- ATP + CMP <-> ADP + CDP in the cytosol. Cytidylate kinase (CMP) (EC 2.7.4.25), encoded by WP_027850401.1.
- ATP + CDP <-> ADP + CTP in the cytosol. Nucleoside-diphosphate kinase (ATP:CDP) (EC 2.7.4.6), encoded by WP_027850924.1 or WP_027852007.1.
- CTP + H2O -> CDP + H+ + Phosphate in the cytosol. Nucleoside-triphosphatase (CTP) (EC 3.6.1.5), encoded by WP_027851083.1.
- CDP + Reduced thioredoxin -> DCDP + H2O + Oxidized thioredoxin in the cytosol. Ribonucleoside-diphosphate reductase (CDP) (EC 1.17.4.1), encoded by WP_027852051.1 or WP_084324626.1 or (WP_027850350.1 and WP_027850351.1) or (WP_027850350.1 and WP_027850351.1 and WP_027852051.1) or (WP_027850350.1 and WP_027850351.1 and WP_084324626.1).
- ATP + DCMP <-> ADP + DCDP in the cytosol. Cytidylate kinase (dCMP) (EC 2.7.4.25), encoded by WP_027850401.1.
- ATP + DCDP <-> ADP + DCTP in the cytosol. Nucleoside-diphosphate kinase (ATP:dCDP) (EC 2.7.4.6), encoded by WP_027850924.1 or WP_027852007.1.
- DCTP + H+ + H2O -> DUTP + Ammonium in the cytosol. DCTP deaminase (EC 3.5.4.13), encoded by WP_027851267.1.
- DUTP + H2O -> DUMP + H+ + Diphosphate in the cytosol. DUTP diphosphatase (EC 3.6.1.23), encoded by WP_027850672.1 or WP_036239245.1.
- DUMP + H2O -> Deoxyuridine + Phosphate in the cytosol. 5'-nucleotidase (dUMP) (EC 3.1.3.89), encoded by WP_027850024.1 or WP_051610570.1.
- ATP + Deoxyuridine -> ADP + DUMP + H+ in the cytosol. Deoxyuridine kinase (ATP:Deoxyuridine) (EC 2.7.1.21), no gene assigned.
- DUMP + 5,10-Methylenetetrahydrofolate -> 7,8-Dihydrofolate + DTMP in the cytosol. Thymidylate synthase (EC 2.1.1.45), encoded by WP_027849965.1.
- ATP + DTMP <-> ADP + DTDP in the cytosol. DTMP kinase (EC 2.7.4.9), encoded by WP_027851504.1.
- ATP + DTDP <-> ADP + DTTP in the cytosol. Nucleoside-diphosphate kinase (ATP:dTDP) (EC 2.7.4.6), encoded by WP_027850924.1 or WP_027852007.1.
- DTTP + H2O -> DTMP + H+ + Diphosphate in the cytosol. Nucleoside triphosphate pyrophosphorylase (dttp) (EC 3.6.1.19), encoded by WP_036239245.1.
- DTMP + H2O -> Phosphate + Thymidine in the cytosol. 5'-nucleotidase (dTMP) (EC 3.1.3.89), encoded by WP_027850024.1 or WP_051610570.1.
- ATP + DUDP <-> ADP + DUTP in the cytosol. Nucleoside-diphosphate kinase (ATP:dUDP) (EC 2.7.4.6), encoded by WP_027850924.1 or WP_027852007.1.
- DCTP + H2O -> DCMP + H+ + Diphosphate in the cytosol. Nucleoside triphosphate pyrophosphorylase (dctp) (EC 3.6.1.65), encoded by WP_036239245.1 or WP_084324490.1.
- DCMP + H2O -> Deoxycytidine + Phosphate in the cytosol. 5'-nucleotidase (dCMP) (EC 3.1.3.89), encoded by WP_027850024.1.
- CTP + H2O -> CMP + H+ + Diphosphate in the cytosol. Nucleoside triphosphate pyrophosphorylase (ctp) (EC 3.6.1.8), encoded by WP_036239245.1 or WP_084324490.1.
- CTP + Reduced thioredoxin -> DCTP + H2O + Oxidized thioredoxin in the cytosol. Ribonucleoside triphosphate reductase  CTP (EC 1.17.4.2), encoded by WP_027850796.1.
- 2 GTP -> 2 Diphosphate + Cyclic diguanosine monophosphate in the cytosol. Diguanylate cyclase, encoded by WP_027850101.1 or WP_027850252.1 or WP_027851181.1 or WP_027851441.1 or WP_027851472.1 or WP_027851473.1 or WP_027851563.1 or WP_036239522.1 or WP_036240064.1 or WP_051610133.1 or WP_051610244.1 or WP_051610493.1 or WP_051610515.1 or WP_084324554.1.
- GTP + H+ + H2O -> Ammonium + XTP in the cytosol. GTP amine hydrolysis (spontaneous), spontaneous (no gene).
- H2O + XTP -> H+ + Diphosphate + Xanthosine 5'-phosphate in the cytosol. Nucleoside triphosphate pyrophosphorylase (xtp) (EC 3.6.1.66), encoded by WP_036238926.1.
- H2O + Xanthosine 5'-phosphate -> Phosphate + Xanthosine in the cytosol. 5'-nucleotidase (XMP) (EC 3.1.3.5), encoded by WP_027850024.1.
- GTP -> 3',5'-Cyclic GMP + Diphosphate in the cytosol. Guanylate cyclase (EC 4.6.1.2), encoded by WP_027851273.1.
- 3',5'-Cyclic GMP + H2O -> GMP + H+ in the cytosol. 3',5'-cyclic-nucleotide phosphodiesterase (EC 3.1.4.35), encoded by WP_051610451.1.
- ATP + GMP <-> ADP + GDP in the cytosol. Guanylate kinase (GMP:ATP) (EC 2.7.4.8), encoded by WP_027851061.1.
- GMP + H2O -> Guanosine + Phosphate in the cytosol. 5'-nucleotidase (GMP) (EC 3.1.3.5), encoded by WP_027850024.1.
- ATP + Guanosine -> ADP + GMP + H+ in the cytosol. Guanosine kinase (EC 2.7.1.73), no gene assigned.
- Guanosine + Phosphate <-> Guanine + Alpha-D-Ribose 1-phosphate in the cytosol. Purine-nucleoside phosphorylase (Guanosine) (EC 2.4.2.15), no gene assigned.
- Guanine + 5-Phospho-alpha-D-ribose 1-diphosphate -> GMP + Diphosphate in the cytosol. Guanine phosphoribosyltransferase (EC 2.4.2.8), encoded by WP_027851173.1.
- H2O + 5-Phosphoguanylyl(3->5)guanosine -> 2 GMP + H+ in the cytosol. Linear diguanylate phosphodiesterase, no gene assigned.
- H+ + Malonate semialdehyde + NADPH -> 3-Hydroxypropanoate + NADP+ in the cytosol. Malonic semialdehyde reductase (EC 1.1.1.298), encoded by WP_036239924.1.
- ATP + GDP <-> ADP + GTP in the cytosol. Nucleoside-diphosphate kinase (ATP:GDP) (EC 2.7.4.6), encoded by WP_027850924.1 or WP_027852007.1.
- ATP + UDP <-> ADP + UTP in the cytosol. Nucleoside-diphosphate kinase (ATP:UDP) (EC 2.7.4.6), encoded by WP_027850924.1 or WP_027852007.1.
- H2O + UTP -> H+ + Diphosphate + UMP in the cytosol. Nucleoside triphosphate pyrophosphorylase (utp) (EC 3.6.1.8), encoded by WP_036239245.1.
- Reduced thioredoxin + UTP -> DUTP + H2O + Oxidized thioredoxin in the cytosol. Ribonucleoside triphosphate reductase  UTP (EC 1.17.4.2), encoded by WP_027850796.1.
- ATP + H+ + Nicotinate D-ribonucleotide <-> Deamino-NAD+ + Diphosphate in the cytosol. Nicotinate-nucleotide adenylyltransferase (EC 2.7.7.18), encoded by WP_084324476.1.
- CMP + H2O -> Cytidine + Phosphate in the cytosol. 5'-nucleotidase (CMP) (EC 3.1.3.91), encoded by WP_027850024.1.
- AMP + H2O -> Adenosine + Phosphate in the cytosol. 5'-nucleotidase (AMP) (EC 3.1.3.5), encoded by WP_027850024.1.
- Adenosine + ATP -> ADP + AMP + H+ in the cytosol. Adenosine kinase (EC 2.7.1.74), encoded by WP_027852007.1.
- GTP + H2O -> GDP + H+ + Phosphate in the cytosol. Nucleoside-triphosphatase (GTP) (EC 3.6.5.6), encoded by WP_027851083.1.
- GTP + H2O -> GMP + H+ + Diphosphate in the cytosol. Nucleoside triphosphate pyrophosphorylase (gtp) (EC 3.6.1.8), encoded by WP_036239245.1 or WP_084324490.1.
- ATP + H2O -> AMP + H+ + Diphosphate in the cytosol. Nucleoside triphosphate pyrophosphorylase (atp) (EC 3.6.1.8), encoded by WP_036239245.1.
- GTP + H2O -> Guanosine + Inorganic triphosphate in the cytosol. Nucleoside triphosphate tripolyhydrolase, encoded by WP_027851919.1 or WP_027852147.1.
- ADP + Reduced thioredoxin -> DADP + H2O + Oxidized thioredoxin in the cytosol. Ribonucleoside-diphosphate reductase (ADP) (EC 1.17.4.1), encoded by WP_027852051.1 or WP_084324626.1 or (WP_027850350.1 and WP_027850351.1) or (WP_027850350.1 and WP_027850351.1 and WP_027852051.1) or (WP_027850350.1 and WP_027850351.1 and WP_084324626.1).
- ATP + DAMP <-> ADP + DADP in the cytosol. Deoxyadenylate kinase (EC 2.7.4.3), encoded by WP_027850625.1 or WP_027852007.1.
- ATP + DADP <-> ADP + DATP in the cytosol. Nucleoside-diphosphate kinase (ATP:dADP) (EC 2.7.4.6), encoded by WP_027850924.1 or WP_027852007.1.
- DATP + H+ + H2O -> DITP + Ammonium in the cytosol. DATP amine hydrolysis (spontaneous), spontaneous (no gene).
- DITP + H2O -> DIMP + H+ + Diphosphate in the cytosol. Nucleoside triphosphate pyrophosphorylase (ditp) (EC 3.6.1.66), encoded by WP_036238926.1.
- DIMP + H2O -> Deoxyinosine + Phosphate in the cytosol. 5'-nucleotidase (dIMP), encoded by WP_027850024.1.
- Deoxyinosine + Phosphate <-> 2-Deoxy-D-ribose 1-phosphate + Hypoxanthine in the cytosol. Purine-nucleoside phosphorylase (Deoxyinosine) (EC 2.4.2.4), no gene assigned.
- Deoxyadenosine + Phosphate <-> 2-Deoxy-D-ribose 1-phosphate + Adenine in the cytosol. Purine-nucleoside phosphorylase (Deoxyadenosine) (EC 2.4.2.1), no gene assigned.
- Adenine + 5-Phospho-alpha-D-ribose 1-diphosphate -> AMP + Diphosphate in the cytosol. Adenine phosphoribosyltransferase (EC 2.4.2.8), encoded by WP_051610320.1.
- Hypoxanthine + 5-Phospho-alpha-D-ribose 1-diphosphate -> IMP + Diphosphate in the cytosol. Hypoxanthine phosphoribosyltransferase (Hypoxanthine) (EC 2.4.2.8), encoded by WP_027851173.1.
- DATP + H2O -> DAMP + H+ + Diphosphate in the cytosol. Nucleoside triphosphate pyrophosphorylase (datp) (EC 3.6.1.19), encoded by WP_036239245.1.
- DAMP + H2O -> Deoxyadenosine + Phosphate in the cytosol. 5'-nucleotidase (dAMP) (EC 3.1.3.89), encoded by WP_027850024.1.
- GDP + Reduced thioredoxin -> DGDP + H2O + Oxidized thioredoxin in the cytosol. Ribonucleoside-diphosphate reductase (GDP) (EC 1.17.4.1), encoded by WP_027852051.1 or WP_084324626.1 or (WP_027850350.1 and WP_027850351.1) or (WP_027850350.1 and WP_027850351.1 and WP_027852051.1) or (WP_027850350.1 and WP_027850351.1 and WP_084324626.1).
- ATP + DGMP <-> ADP + DGDP in the cytosol. Deoxyguanylate kinase (dGMP:ATP) (EC 2.7.4.8), encoded by WP_027851061.1.
- ATP + DGDP <-> ADP + DGTP in the cytosol. Nucleoside-diphosphate kinase (ATP:dGDP) (EC 2.7.4.6), encoded by WP_027850924.1 or WP_027852007.1.
- DGTP + H2O -> DGMP + H+ + Diphosphate in the cytosol. Nucleoside triphosphate pyrophosphorylase (dgtp) (EC 3.6.1.19), encoded by WP_036239245.1 or WP_084324490.1.
- DGMP + H2O -> Deoxyguanosine + Phosphate in the cytosol. 5'-nucleotidase (dGMP) (EC 3.1.3.89), encoded by WP_027850024.1.
- DGTP + H2O -> Deoxyguanosine + Inorganic triphosphate in the cytosol. Nucleoside triphosphate tripolyhydrolase (EC 3.1.5.1), encoded by WP_027851919.1 or WP_027852147.1.
- Reduced thioredoxin + UDP -> DUDP + H2O + Oxidized thioredoxin in the cytosol. Ribonucleoside-diphosphate reductase (UDP) (EC 1.17.4.1), encoded by WP_027852051.1 or WP_084324626.1 or (WP_027850350.1 and WP_027850351.1) or (WP_027850350.1 and WP_027850351.1 and WP_027852051.1) or (WP_027850350.1 and WP_027850351.1 and WP_084324626.1).
- ATP + Reduced thioredoxin -> DATP + H2O + Oxidized thioredoxin in the cytosol. Ribonucleoside triphosphate reductase  ATP (EC 1.17.4.2), encoded by WP_027850796.1.
- GTP + Reduced thioredoxin -> DGTP + H2O + Oxidized thioredoxin in the cytosol. Ribonucleoside triphosphate reductase  GTP (EC 1.17.4.2), encoded by WP_027850796.1.

Subsystem: Nucleotide Salvage Pathway